JAK/STAT signaling and ARTD family members
Organism: Pan troglodytes. WikiPathways WP5528.
This pathway was inferred from Homo sapiens pathway WP5528.gpml (WP5528_r140905) with a 91.0% conversion rate.
Classified as: diffuse large B-cell lymphoma; lung cancer; Jak-Stat signaling pathway; colon cancer; macrophage; ovarian cancer; splenocyte

Both PARP9 (ARTD9) and PARP14 are highly expressed and undergo increased ADP-ribosylation in IFNγ-stimulated THP-1 cells. Notably, PARP9 and PARP14 have opposing roles in macrophages, with PARP9 promoting anti-inflammatory effects and PARP14 enhancing proinflammatory responses, thus regulating macrophage activation. Additionally, the expression of PARP9 is controlled by the IFNγ-JAK2/STAT1-IRF1 signaling pathway, which is essential for the survival of cancer cells in diffuse large B-cell lymphoma (DLBCL) with an active host inflammatory response.

*Positive regulation*
In macrophages, the phosphorylation of STAT6 induced by IL-4 and the subsequent activation of anti-inflammatory genes depend on the activation of PARP14, which likely involves PARP14-mediated ADP-ribosylation of STAT6. The role of PARP14 in the ADP-ribosylation of STAT6 for gene activation presents a potential therapeutic target to mitigate the progression of allergic airway diseases.

PARP1 positively influences STAT6-dependent transcriptional activation. Reduced PARP1 levels lead to decreased STAT6 protein stability, resulting in lowered IL-5 expression in murine splenocytes. Moreover, excessive activation of PARP1, causing NAD+ depletion, is believed to contribute to the development of various cardiovascular diseases, such as atherosclerosis and cardiac hypertrophy.

In a phenylephrine-induced cardiac hypertrophy model, PARP1 and its enzymatic activity help retain phosphorylated STAT3 in the nucleus, extending its transcriptional activity independent of JAK2, which contributes to the hypertrophy phenotype.

PARP9, in association with its binding partner DTX3L, is involved in STAT1-mediated interferon signaling. The PARP9/DTX3L complex is a key factor regulating STAT1 transcriptional activity and enhances the host defense response following viral infection. In DLBCL, PARP9 stimulates the phosphorylation of both STAT1 isoforms, particularly promoting the nuclear accumulation of the transcriptionally repressive STAT1β isoform. PARP9, together with STAT1β, inhibits the expression of the tumor suppressor IRF1, while enhancing the expression of proto-oncogenes such as IRF2 and BCL6. In this context, PARP9 suppresses the anti-proliferative and pro-apoptotic IFNγ-STAT1-IRF1-p53 pathway, thereby promoting cell proliferation and survival in DLBCL.

*Negative regulation*

Viral infection triggers the expression of PARP11 (ARTD11), which mono-ADP-ribosylates the E3 ubiquitin ligase β-TrCP. This modification leads to the ubiquitination and degradation of IFNAR1, ultimately suppressing the IFN antiviral signaling pathway.

In response to influenza A viral infection, PARP1 transiently co-localizes with HA in the cytoplasm, mediating the degradation of IFNAR1 in an ADP-ribosylation-dependent manner.

In ovarian, lung, and colon cancer cell lines, PARP1 downregulates PD-L1 expression by ADP-ribosylating STAT3, which decreases its phosphorylation. This contrasts with the positive regulation of STAT3 described earlier, highlighting the context-dependent regulation of STAT3 by PARP1.

Interactions:
- JAK -> STAT
- STAT -> STAT1
- STAT -> STAT3
- STAT -> STAT6
- STAT1 <-> PARP14 (dashed line)
- STAT1 -> 2xSTAT1 complex
- 2xSTAT1 complex -> 2xSTAT1 complex
- STAT3 -> 2xSTAT3 complex
- 2xSTAT3 complex -> 2xSTAT3 complex
- STAT6 -> 2xSTAT6 complex
- 2xSTAT6 complex -> 2xSTAT6 complex
- PARP11 -> RBX1:SKP1:CUL1:BTRC complex
- RBX1:SKP1:CUL1:BTRC complex -> STAT
- Hemagglutinin:PARP1 complex -> RBX1:SKP1:CUL1:BTRC complex
- PARP14 -> STAT6
- PARP14 [nucleus] -> 2xSTAT3 complex
- DTX3L:PARP9 complex -> 2xSTAT1 complex
- PARP1 [nucleus] -> 2xSTAT6 complex
- PARP14 [nucleus] -> (HDAC2, HDAC3)
- (HDAC2, HDAC3) -> 2xSTAT6 complex
- PARP1 [nucleus] -> 2xSTAT3 complex

Genes and proteins (14): STAT1, STAT3, STAT6, HDAC2, DTX3L, HDAC3, RBX1, SKP1, CUL1, BTRC, PARP14, PARP1, PARP11, PARP9

Linked pathways: NF-kB; JAK/STAT; Wnt/Beta-catenin; MAPK; AKT
Diagram labels: ARTD family members and signaling pathways; SCF-bTrCP
Notes on components:
- Hemagglutinin: "HA" originally
References:
- Boehi F et al. (2021) Interplay between ADP-ribosyltransferases and essential cell signaling pathways controls cellular responses. Cell Discov. PMID 34725336